One subsystem of Path2Models BMID000000140986, a genome-scale metabolic model of Caulobacter sp. (strain K31): 25 reactions and 46 genes.
The model assigns no subsystems; reactions are grouped by the KEGG pathway of their KEGG reaction, so a group may be only a fragment of its pathway. Arrows are two-way because the pipeline did not curate directions.

1. oxalosuccinate carboxy-lyase (2-oxoglutarate-forming), EC 1.1.1.41, 1.1.1.42, 4.1.1.-
   H(+) + oxalatosuccinate(3-) <-> CO(2) + 2-oxoglutarate  (intracellular)
   Genes: Caul_3527 or MetaCyc_GH0Y_3558_MONOMER

2. R00621, EC 1.2.4.2
   2 H(+) + 2-oxoglutarate + Thiamine diphosphate <-> CO(2) + 3-Carboxy-1-hydroxypropyl-ThPP  (intracellular)
   Genes: Caul_0231 or Caul_0232 or Caul_0235 or Caul_1873 or Caul_2755

3. R03316, EC 1.2.4.2
   [Dihydrolipoyllysine-residue succinyltransferase] S-succinyldihydrolipoyllysine + Thiamine diphosphate <-> 3-Carboxy-1-hydroxypropyl-ThPP + Enzyme N6-(lipoyl)lysine  (intracellular)
   Genes: Caul_0231 or Caul_0232 or Caul_0235 or Caul_1873 or Caul_2755

4. R03270, EC 1.2.4.1
   H(+) + [Dihydrolipoyllysine-residue acetyltransferase] S-acetyldihydrolipoyllysine + Thiamine diphosphate <-> 2-Hydroxyethyl-ThPP + Enzyme N6-(lipoyl)lysine  (intracellular)
   Genes: Caul_2759 or Caul_2760 or Caul_3079 or Caul_0235 or Caul_0581 or Caul_1873 or Caul_2755 or Caul_2757

5. pyruvate:thiamin diphosphate acetaldehydetransferase (decarboxylating), EC 1.2.4.1, 2.2.1.6, 4.1.1.1
   H(+) + H(+) + pyruvate + Thiamine diphosphate <-> CO(2) + 2-Hydroxyethyl-ThPP  (intracellular)
   Genes: Caul_2759 or Caul_2760 or Caul_3079 or Caul_2723 or Caul_3003 or Caul_3351 or Caul_3353 or Caul_4353 or Caul_0235 or Caul_0581 or Caul_1873 or Caul_2755 or Caul_2757 or MetaCyc_GH0Y_2776_MONOMER or MetaCyc_GH0Y_2777_MONOMER

6. pyruvate:ferredoxin 2-oxidoreductase (CoA-acetylating), EC 1.2.7.-, 1.2.7.1
   H(+) + CO(2) + reduced ferredoxin + acetyl-CoA(4-) <-> CoA + oxidized ferredoxin + pyruvate  (intracellular)
   Genes: Caul_0235 or Caul_0581 or Caul_1873 or Caul_2755 or Caul_2757 or Caul_2759 or Caul_2760 or Caul_3079

7. 2-oxoglutarate:ferredoxin oxidoreductase (decarboxylating), EC 1.2.7.3
   2 H(+) + CO(2) + 2 reduced ferredoxin + succinyl-CoA(5-) <-> CoA + 2 oxidized ferredoxin + 2-oxoglutarate  (intracellular)
   Genes: Caul_0231 or Caul_0232 or Caul_0235 or Caul_1873 or Caul_2755

8. Isocitrate:NAD+ oxidoreductase (decarboxylating), EC 1.1.1.286, 1.1.1.41
   NAD(+) + isocitrate(3-) <-> NADH(2-) + CO(2) + 2-oxoglutarate  (intracellular)
   Genes: Caul_3527

9. ATP:oxaloacetate carboxy-lyase (transphosphorylating;phosphoenolpyruvate-forming), EC 4.1.1.49
   CO(2) + ADP + phosphoenolpyruvate <-> ATP + oxaloacetate  (intracellular)
   Genes: Caul_1759

10. acetyl-CoA:oxaloacetate C-acetyltransferase (thioester-hydrolysing), EC 2.3.3.1, 2.3.3.3, 4.1.3.7
   H2O + acetyl-CoA(4-) + oxaloacetate <-> H(+) + CoA + citrate  (intracellular)
   Genes: Caul_0483 or Caul_2787 or Caul_4948 or Caul_4949 or Caul_1878 or Caul_5000 or MetaCyc_GH0Y_5002_MONOMER or MetaCyc_GH0Y_2804_MONOMER or MetaCyc_GH0Y_5001_MONOMER

11. citrate hydro-lyase (cis-aconitate-forming), EC 4.2.1.3, 4.2.1.4
   H2O + cis-aconitate(3-) <-> citrate  (intracellular)
   Genes: Caul_4990 or MetaCyc_GH0Y_5044_MONOMER

12. acetyl-CoA:oxaloacetate C-acetyltransferase [(pro-S)-carboxymethyl-forming, ADP-phosphorylating], EC 2.3.3.8, 4.1.3.6
   CoA + citrate + ATP <-> acetyl-CoA(4-) + oxaloacetate + ADP + phosphate  (intracellular)
   Genes: Caul_0483 or Caul_2787 or Caul_4948 or Caul_4949 or Caul_1878 or Caul_5000

13. acetyl-CoA:enzyme N6-(dihydrolipoyl)lysine S-acetyltransferase, EC 2.3.1.12
   dihydrolipoylprotein + acetyl-CoA(4-) <-> CoA + [Dihydrolipoyllysine-residue acetyltransferase] S-acetyldihydrolipoyllysine  (intracellular)
   Genes: Caul_0581 or Caul_2757 or Caul_0235 or Caul_1873 or Caul_2755 or Caul_2759 or Caul_2760 or Caul_3079

14. (S)-malate:NAD+ oxidoreductase, EC 1.1.1.299, 1.1.1.37, 1.1.1.38
   H(+) + NADH(2-) + oxaloacetate <-> NAD(+) + (S)-malate  (intracellular)
   Genes: Caul_5004 or MetaCyc_GH0Y_2229_MONOMER

15. (S)-malate hydro-lyase (fumarate-forming), EC 4.2.1.2
   H2O + fumarate(2-) <-> (S)-malate  (intracellular)
   Genes: Caul_3367 or MetaCyc_GH0Y_3398_MONOMER

16. enzyme N6-(dihydrolipoyl)lysine:NAD+ oxidoreductase, EC 1.8.1.4
   H(+) + NADH(2-) + Enzyme N6-(lipoyl)lysine <-> dihydrolipoylprotein + NAD(+)  (intracellular)
   Genes: Caul_0235 or Caul_1873 or Caul_2755 or Caul_0231 or Caul_0232 or Caul_0582 or Caul_0587 or Caul_1870 or Caul_1871 or Caul_1872 or Caul_0581 or Caul_2757 or Caul_2759 or Caul_2760 or Caul_3079

17. succinyl-CoA:enzyme N6-(dihydrolipoyl)lysine S-succinyltransferase, EC 2.3.1.61
   dihydrolipoylprotein + succinyl-CoA(5-) <-> CoA + [Dihydrolipoyllysine-residue succinyltransferase] S-succinyldihydrolipoyllysine  (intracellular)
   Genes: Caul_0232 or Caul_0231 or Caul_0235 or Caul_1873 or Caul_2755

18. GTP:oxaloacetate carboxy-lyase (adding GTP;phosphoenolpyruvate-forming), EC 4.1.1.32
   H(+) + oxaloacetate + GTP <-> CO(2) + GDP(2-) + phosphoenolpyruvate  (intracellular)
   Genes: Caul_1759

19. ITP:oxaloacetate carboxy-lyase (adding ITP; phosphoenolpyruvate-forming), EC 4.1.1.32, 4.1.1.49
   H(+) + CO(2) + phosphoenolpyruvate + IDP <-> ITP(3-) + oxaloacetate  (intracellular)
   Genes: Caul_1759

20. Succinate:CoA ligase (IDP-forming), EC 6.2.1.4
   H(+) + phosphate + IDP + succinyl-CoA(5-) <-> CoA + succinate(2-) + ITP(3-)  (intracellular)
   Genes: Caul_0229 or Caul_0230

21. Succinate:CoA ligase (ADP-forming), EC 6.2.1.4, 6.2.1.5
   ADP + phosphate + succinyl-CoA(5-) <-> CoA + succinate(2-) + ATP  (intracellular)
   Genes: Caul_0229 or Caul_0230

22. Succinate:CoA ligase (GDP-forming), EC 6.2.1.4
   H(+) + CoA + succinate(2-) + GTP <-> GDP(2-) + phosphate + succinyl-CoA(5-)  (intracellular)
   Genes: Caul_0229 or Caul_0230

23. Succinate:ubiquinone oxidoreductase, EC 1.3.5.1
   succinate(2-) + Ubiquinone <-> Ubiquinol + fumarate(2-)  (intracellular)
   Genes: Caul_4837 or Caul_4838 or Caul_4839 or Caul_4840

24. Isocitrate:NADP+ oxidoreductase, EC 1.1.1.42
   H(+) + oxalatosuccinate(3-) + NADPH <-> NADP(+) + isocitrate(3-)  (intracellular)
   Genes: Caul_3527

25. isocitrate hydro-lyase (cis-aconitate-forming), EC 4.2.1.3
   H2O + cis-aconitate(3-) <-> isocitrate(3-)  (intracellular)
   Genes: Caul_4990

Subsystem: Citrate cycle (TCA cycle)